# RNA biosynthesis > RNA polymerase II-dependent transcription > transcription elongation > ELONGATOR transcription elongation complex > component ELP3

Organism: Amborella trichopoda
Source: MapMan bin assignment (PLAZA 5.0)

Genes assigned to this bin (1):
- ATR0824G280

Identifier: 15.3.5.2.3
Parent bin: RNA biosynthesis > RNA polymerase II-dependent transcription > transcription elongation > ELONGATOR transcription elongation complex
